Pathway: Integrated stress response (ISR) signaling pathway - Rossellomorea sedimentorum
KEGG pathway rsj04156
Organism: Rossellomorea sedimentorum (Prokaryotes > Bacteria > Bacilli > Rossellomorea)
Genes are placed on KEGG's reference pathway by orthology. The organism may not use every step.
Only part of this genome's gene assignments is listed here.
Class: Cellular Processes > Cell growth and death

Genes:
dnaK (V1502_14895): molecular chaperone DnaK [K04043]
groL (V1502_01570): chaperonin GroEL [K04077; EC 5.6.1.7]
